Organism: Mesobaculum littorinae. Proteins placed by automatic annotation (unreviewed entries).

Sub-pathway: (S)-lactate from pyruvate
Step 1 of 1: L-lactate dehydrogenase (EC 1.1.1.27). Genes: ldh (EKE94_11015, A0A438AH05)
  (S)-lactate + NAD(+) = pyruvate + NADH + H(+) [RHEA:23444]

Pathway: pyruvate fermentation to lactate (fermentation) in Mesobaculum littorinae.
